Fatty acid biosynthesis - Mercurialis annua (annual mercury)
KEGG pathway mean00061
Organism: Mercurialis annua (annual mercury) (Eukaryotes > Plants > Eudicots > Spurge family)
Genes are placed on KEGG's reference pathway by orthology. The organism may not use every step.
Only part of this genome's gene assignments is listed here.
Class: Metabolism > Lipid metabolism

Fatty acid biosynthesis, elongation (module M00083, complete in this genome)
1. Acetyl-[acyl-carrier protein] + Malonyl-[acyl-carrier protein] => Acetoacetyl-[acp]. Acetyl-[acyl-carrier protein] + Malonyl-[acyl-carrier protein] <=> Acetoacetyl-[acp] + CO2 + Acyl-carrier protein (R04355, EC 2.3.1.179). Catalysed by 3-oxoacyl-[acyl-carrier-protein] synthase II: 126655469, 126667842, 126676332, 126682157.
2. Acetoacetyl-[acp] <=> (3R)-3-Hydroxybutanoyl-[acyl-carrier protein]. (3R)-3-Hydroxybutanoyl-[acyl-carrier protein] + NADP+ <=> Acetoacetyl-[acp] + NADPH + H+ (R04533, EC 1.1.1.100). Catalysed by 3-oxoacyl-[acyl-carrier protein] reductase: 126656376, 126666214.
3. (3R)-3-Hydroxybutanoyl-[acyl-carrier protein] <=> But-2-enoyl-[acyl-carrier protein]. (3R)-3-Hydroxybutanoyl-[acyl-carrier protein] <=> But-2-enoyl-[acyl-carrier protein] + H2O (R04428, EC 4.2.1.59). Catalysed by 3-hydroxyacyl-[acyl-carrier-protein] dehydratase: 126665839.
4. But-2-enoyl-[acyl-carrier protein] <=> Butyryl-[acp]. Butyryl-[acp] + NAD+ <=> But-2-enoyl-[acyl-carrier protein] + NADH + H+ (R04429, EC 1.3.1.9). Catalysed by enoyl-[acyl-carrier protein] reductase I: 126670219, 126677776. Alternatively: Butyryl-[acp] + NADP+ <=> But-2-enoyl-[acyl-carrier protein] + NADPH + H+ (R04430, EC 1.3.1.10, 1.3.1.-). Catalysed by enoyl-[acyl-carrier protein] reductase I: 126670219, 126677776; mitochondrial enoyl-[acyl-carrier protein] reductase / trans-2-enoyl-CoA reductase: 126665248.
5. Butyryl-[acp] + Malonyl-[acyl-carrier protein] => 3-Oxohexanoyl-[acp]. Butyryl-[acp] + Malonyl-[acyl-carrier protein] <=> 3-Oxohexanoyl-[acp] + CO2 + Acyl-carrier protein (R04952, EC 2.3.1.179). Catalysed by 3-oxoacyl-[acyl-carrier-protein] synthase II: 126655469, 126667842, 126676332, 126682157.
6. 3-Oxohexanoyl-[acp] <=> (3R)-3-Hydroxyhexanoyl-[acyl-carrier protein]. (3R)-3-Hydroxyhexanoyl-[acyl-carrier protein] + NADP+ <=> 3-Oxohexanoyl-[acp] + NADPH + H+ (R04953, EC 1.1.1.100). Catalysed by 3-oxoacyl-[acyl-carrier protein] reductase: 126656376, 126666214.
7. (3R)-3-Hydroxyhexanoyl-[acyl-carrier protein] <=> trans-Hex-2-enoyl-[acp]. (3R)-3-Hydroxyhexanoyl-[acyl-carrier protein] <=> trans-Hex-2-enoyl-[acp] + H2O (R04954, EC 4.2.1.59). Catalysed by 3-hydroxyacyl-[acyl-carrier-protein] dehydratase: 126665839.
8. trans-Hex-2-enoyl-[acp] <=> Hexanoyl-[acp]. Hexanoyl-[acp] + NAD+ <=> trans-Hex-2-enoyl-[acp] + NADH + H+ (R04955, EC 1.3.1.9). Catalysed by enoyl-[acyl-carrier protein] reductase I: 126670219, 126677776. Alternatively: Hexanoyl-[acp] + NADP+ <=> trans-Hex-2-enoyl-[acp] + NADPH + H+ (R04956, EC 1.3.1.10, 1.3.1.-). Catalysed by enoyl-[acyl-carrier protein] reductase I: 126670219, 126677776; mitochondrial enoyl-[acyl-carrier protein] reductase / trans-2-enoyl-CoA reductase: 126665248.
9. Hexanoyl-[acp] + Malonyl-[acyl-carrier protein] => 3-Oxooctanoyl-[acp]. Hexanoyl-[acp] + Malonyl-[acyl-carrier protein] <=> 3-Oxooctanoyl-[acp] + CO2 + Acyl-carrier protein (R04957, EC 2.3.1.179). Catalysed by 3-oxoacyl-[acyl-carrier-protein] synthase II: 126655469, 126667842, 126676332, 126682157.
10. 3-Oxooctanoyl-[acp] <=> (3R)-3-Hydroxyoctanoyl-[acyl-carrier protein]. (3R)-3-Hydroxyoctanoyl-[acyl-carrier protein] + NADP+ <=> 3-Oxooctanoyl-[acp] + NADPH + H+ (R04536, EC 1.1.1.100). Catalysed by 3-oxoacyl-[acyl-carrier protein] reductase: 126656376, 126666214.
11. (3R)-3-Hydroxyoctanoyl-[acyl-carrier protein] <=> trans-Oct-2-enoyl-[acp]. (3R)-3-Hydroxyoctanoyl-[acyl-carrier protein] <=> trans-Oct-2-enoyl-[acp] + H2O (R04537, EC 4.2.1.59). Catalysed by 3-hydroxyacyl-[acyl-carrier-protein] dehydratase: 126665839.
12. trans-Oct-2-enoyl-[acp] <=> Octanoyl-[acp]. Octanoyl-[acp] + NAD+ <=> trans-Oct-2-enoyl-[acp] + NADH + H+ (R04958, EC 1.3.1.9). Catalysed by enoyl-[acyl-carrier protein] reductase I: 126670219, 126677776. Alternatively: Octanoyl-[acp] + NADP+ <=> trans-Oct-2-enoyl-[acp] + NADPH + H+ (R04959, EC 1.3.1.10, 1.3.1.-). Catalysed by enoyl-[acyl-carrier protein] reductase I: 126670219, 126677776; mitochondrial enoyl-[acyl-carrier protein] reductase / trans-2-enoyl-CoA reductase: 126665248.
13. Octanoyl-[acp] + Malonyl-[acyl-carrier protein] => 3-Oxodecanoyl-[acp]. Octanoyl-[acp] + Malonyl-[acyl-carrier protein] <=> 3-Oxodecanoyl-[acp] + CO2 + Acyl-carrier protein (R04960, EC 2.3.1.179). Catalysed by 3-oxoacyl-[acyl-carrier-protein] synthase II: 126655469, 126667842, 126676332, 126682157.
14. 3-Oxodecanoyl-[acp] <=> (3R)-3-Hydroxydecanoyl-[acyl-carrier protein]. (3R)-3-Hydroxydecanoyl-[acyl-carrier protein] + NADP+ <=> 3-Oxodecanoyl-[acp] + NADPH (R04534, EC 1.1.1.100). Catalysed by 3-oxoacyl-[acyl-carrier protein] reductase: 126656376, 126666214.
15. (3R)-3-Hydroxydecanoyl-[acyl-carrier protein] <=> trans-Dec-2-enoyl-[acp]. (3R)-3-Hydroxydecanoyl-[acyl-carrier protein] <=> trans-Dec-2-enoyl-[acp] + H2O (R04535, EC 4.2.1.59). Catalysed by 3-hydroxyacyl-[acyl-carrier-protein] dehydratase: 126665839.
16. trans-Dec-2-enoyl-[acp] <=> Decanoyl-[acp]. Decanoyl-[acp] + NAD+ <=> trans-Dec-2-enoyl-[acp] + NADH + H+ (R04961, EC 1.3.1.9). Catalysed by enoyl-[acyl-carrier protein] reductase I: 126670219, 126677776. Alternatively: Decanoyl-[acp] + NADP+ <=> trans-Dec-2-enoyl-[acp] + NADPH + H+ (R04962, EC 1.3.1.10, 1.3.1.-). Catalysed by enoyl-[acyl-carrier protein] reductase I: 126670219, 126677776; mitochondrial enoyl-[acyl-carrier protein] reductase / trans-2-enoyl-CoA reductase: 126665248.
17. Decanoyl-[acp] + Malonyl-[acyl-carrier protein] => 3-Oxododecanoyl-[acp]. Decanoyl-[acp] + Malonyl-[acyl-carrier protein] <=> 3-Oxododecanoyl-[acp] + CO2 + Acyl-carrier protein (R04963, EC 2.3.1.179). Catalysed by 3-oxoacyl-[acyl-carrier-protein] synthase II: 126655469, 126667842, 126676332, 126682157.
18. 3-Oxododecanoyl-[acp] <=> (3R)-3-Hydroxydodecanoyl-[acyl-carrier protein]. (3R)-3-Hydroxydodecanoyl-[acyl-carrier protein] + NADP+ <=> 3-Oxododecanoyl-[acp] + NADPH + H+ (R04964, EC 1.1.1.100). Catalysed by 3-oxoacyl-[acyl-carrier protein] reductase: 126656376, 126666214.
19. (3R)-3-Hydroxydodecanoyl-[acyl-carrier protein] <=> trans-Dodec-2-enoyl-[acp]. (3R)-3-Hydroxydodecanoyl-[acyl-carrier protein] <=> trans-Dodec-2-enoyl-[acp] + H2O (R04965, EC 4.2.1.59). Catalysed by 3-hydroxyacyl-[acyl-carrier-protein] dehydratase: 126665839.
20. trans-Dodec-2-enoyl-[acp] <=> Dodecanoyl-[acyl-carrier protein]. Dodecanoyl-[acyl-carrier protein] + NAD+ <=> trans-Dodec-2-enoyl-[acp] + NADH + H+ (R04724, EC 1.3.1.9). Catalysed by enoyl-[acyl-carrier protein] reductase I: 126670219, 126677776. Alternatively: Dodecanoyl-[acyl-carrier protein] + NADP+ <=> trans-Dodec-2-enoyl-[acp] + NADPH + H+ (R04725, EC 1.3.1.10, 1.3.1.-). Catalysed by enoyl-[acyl-carrier protein] reductase I: 126670219, 126677776; mitochondrial enoyl-[acyl-carrier protein] reductase / trans-2-enoyl-CoA reductase: 126665248.
21. Dodecanoyl-[acyl-carrier protein] + Malonyl-[acyl-carrier protein] => 3-Oxotetradecanoyl-[acp]. Dodecanoyl-[acyl-carrier protein] + Malonyl-[acyl-carrier protein] <=> 3-Oxotetradecanoyl-[acp] + CO2 + Acyl-carrier protein (R04726, EC 2.3.1.179). Catalysed by 3-oxoacyl-[acyl-carrier-protein] synthase II: 126655469, 126667842, 126676332, 126682157.
22. 3-Oxotetradecanoyl-[acp] <=> (3R)-3-Hydroxytetradecanoyl-[acyl-carrier protein]. (3R)-3-Hydroxytetradecanoyl-[acyl-carrier protein] + NADP+ <=> 3-Oxotetradecanoyl-[acp] + NADPH + H+ (R04566, EC 1.1.1.100). Catalysed by 3-oxoacyl-[acyl-carrier protein] reductase: 126656376, 126666214.
23. (3R)-3-Hydroxytetradecanoyl-[acyl-carrier protein] <=> trans-Tetradec-2-enoyl-[acp]. (3R)-3-Hydroxytetradecanoyl-[acyl-carrier protein] <=> trans-Tetradec-2-enoyl-[acp] + H2O (R04568, EC 4.2.1.59). Catalysed by 3-hydroxyacyl-[acyl-carrier-protein] dehydratase: 126665839.
24. trans-Tetradec-2-enoyl-[acp] <=> Tetradecanoyl-[acp]. Tetradecanoyl-[acp] + NAD+ <=> trans-Tetradec-2-enoyl-[acp] + NADH + H+ (R04966, EC 1.3.1.9). Catalysed by enoyl-[acyl-carrier protein] reductase I: 126670219, 126677776. Alternatively: Tetradecanoyl-[acp] + NADP+ <=> trans-Tetradec-2-enoyl-[acp] + NADPH + H+ (R04967, EC 1.3.1.10, 1.3.1.-). Catalysed by enoyl-[acyl-carrier protein] reductase I: 126670219, 126677776; mitochondrial enoyl-[acyl-carrier protein] reductase / trans-2-enoyl-CoA reductase: 126665248.
25. Tetradecanoyl-[acp] + Malonyl-[acyl-carrier protein] => 3-Oxohexadecanoyl-[acp]. Tetradecanoyl-[acp] + Malonyl-[acyl-carrier protein] <=> 3-Oxohexadecanoyl-[acp] + CO2 + Acyl-carrier protein (R04968, EC 2.3.1.179). Catalysed by 3-oxoacyl-[acyl-carrier-protein] synthase II: 126655469, 126667842, 126676332, 126682157.
26. 3-Oxohexadecanoyl-[acp] <=> (3R)-3-Hydroxypalmitoyl-[acyl-carrier protein]. (3R)-3-Hydroxypalmitoyl-[acyl-carrier protein] + NADP+ <=> 3-Oxohexadecanoyl-[acp] + NADPH + H+ (R04543, EC 1.1.1.100). Catalysed by 3-oxoacyl-[acyl-carrier protein] reductase: 126656376, 126666214.
27. (3R)-3-Hydroxypalmitoyl-[acyl-carrier protein] <=> trans-Hexadec-2-enoyl-[acp]. (3R)-3-Hydroxypalmitoyl-[acyl-carrier protein] <=> trans-Hexadec-2-enoyl-[acp] + H2O (R04544, EC 4.2.1.59). Catalysed by 3-hydroxyacyl-[acyl-carrier-protein] dehydratase: 126665839.
28. trans-Hexadec-2-enoyl-[acp] <=> Hexadecanoyl-[acp]. Hexadecanoyl-[acp] + NAD+ <=> trans-Hexadec-2-enoyl-[acp] + NADH + H+ (R04969, EC 1.3.1.9). Catalysed by enoyl-[acyl-carrier protein] reductase I: 126670219, 126677776. Alternatively: Hexadecanoyl-[acp] + NADP+ <=> trans-Hexadec-2-enoyl-[acp] + NADPH + H+ (R04970, EC 1.3.1.10, 1.3.1.-). Catalysed by enoyl-[acyl-carrier protein] reductase I: 126670219, 126677776; mitochondrial enoyl-[acyl-carrier protein] reductase / trans-2-enoyl-CoA reductase: 126665248.

Fatty acid biosynthesis, initiation (module M00082, complete in this genome)
1. Acetyl-CoA <=> Malonyl-CoA. ATP + Acetyl-CoA + HCO3- <=> ADP + Orthophosphate + Malonyl-CoA (R00742, EC 6.4.1.2). Catalysed by acetyl-CoA carboxylase, biotin carboxylase subunit: 126669156; acetyl-CoA carboxylase carboxyl transferase subunit alpha: 126665555; acetyl-CoA carboxylase carboxyl transferase subunit beta: 126653685; acetyl-CoA carboxylase / biotin carboxylase 1: 126656727.
2. Malonyl-CoA => Malonyl-[acyl-carrier protein]. Malonyl-CoA + Acyl-carrier protein <=> CoA + Malonyl-[acyl-carrier protein] (R01626, EC 2.3.1.39). Catalysed by [acyl-carrier-protein] S-malonyltransferase: 126669744.
3. From the substrate of step 1: Acetyl-CoA => Acetyl-[acyl-carrier protein]. Reaction R01624.
4. Acetyl-[acyl-carrier protein] + Malonyl-[acyl-carrier protein] => Acetoacetyl-[acp]. Reaction R04355 (126655469, 126667842, 126676332, 126682157), as in step 1 of module M00083.
- Alternative to steps 3-4: Acetyl-CoA + Malonyl-[acyl-carrier protein] => Acetoacetyl-[acp]. Acetyl-CoA + Malonyl-[acyl-carrier protein] <=> Acetoacetyl-[acp] + CoA + CO2 (R10707, EC 2.3.1.180). Catalysed by 3-oxoacyl-[acyl-carrier-protein] synthase III: 126677206.

Further reactions
- Hexadecanoic acid => Palmitoyl-CoA. ATP + Hexadecanoic acid + CoA <=> AMP + Palmitoyl-CoA + Diphosphate (R01280, EC 6.2.1.3). Catalysed by long-chain-fatty-acid---CoA ligase: 126653931, 126656508, 126661816, 126668962, 126671625, 126676916, 126680470, 126687066.
- Acyl-[acyl-carrier protein] + Malonyl-[acyl-carrier protein] => 3-Oxoacyl-[acyl-carrier protein]. Acyl-[acyl-carrier protein] + Malonyl-[acyl-carrier protein] <=> 3-Oxoacyl-[acyl-carrier protein] + CO2 + Acyl-carrier protein (R02768, EC 2.3.1.179). Catalysed by 3-oxoacyl-[acyl-carrier-protein] synthase II: 126655469, 126667842, 126676332, 126682157.
- 3-Oxoacyl-[acyl-carrier protein] <=> (3R)-3-Hydroxyacyl-[acyl-carrier protein]. (3R)-3-Hydroxyacyl-[acyl-carrier protein] + NADP+ <=> 3-Oxoacyl-[acyl-carrier protein] + NADPH + H+ (R02767, EC 1.1.1.100). Catalysed by 3-oxoacyl-[acyl-carrier protein] reductase: 126656376, 126666214.
- (3R)-3-Hydroxyacyl-[acyl-carrier protein] <=> trans-2,3-Dehydroacyl-[acyl-carrier protein]. (3R)-3-Hydroxyacyl-[acyl-carrier protein] <=> trans-2,3-Dehydroacyl-[acyl-carrier protein] + H2O (R10208, EC 4.2.1.59). Catalysed by 3-hydroxyacyl-[acyl-carrier-protein] dehydratase: 126665839.
- trans-2,3-Dehydroacyl-[acyl-carrier protein] <=> Acyl-[acyl-carrier protein]. Acyl-[acyl-carrier protein] + NAD+ <=> trans-2,3-Dehydroacyl-[acyl-carrier protein] + NADH + H+ (R01403, EC 1.3.1.9). Catalysed by enoyl-[acyl-carrier protein] reductase I: 126670219, 126677776.
- trans-2,3-Dehydroacyl-[acyl-carrier protein] <=> Acyl-[acyl-carrier protein]. Acyl-[acyl-carrier protein] + NADP+ <=> trans-2,3-Dehydroacyl-[acyl-carrier protein] + NADPH + H+ (R01404, EC 1.3.1.10, 1.3.1.-). Catalysed by enoyl-[acyl-carrier protein] reductase I: 126670219, 126677776; mitochondrial enoyl-[acyl-carrier protein] reductase / trans-2-enoyl-CoA reductase: 126665248.
- Hexadecanoyl-[acp] + Malonyl-[acyl-carrier protein] => 3-Oxostearoyl-[acp]. Hexadecanoyl-[acp] + Malonyl-[acyl-carrier protein] <=> 3-Oxostearoyl-[acp] + Acyl-carrier protein + CO2 (R07762, EC 2.3.1.179). Catalysed by 3-oxoacyl-[acyl-carrier-protein] synthase II: 126655469, 126667842, 126676332, 126682157.
- 3-Oxostearoyl-[acp] <=> (3R)-3-Hydroxyoctadecanoyl-[acyl-carrier protein]. 3-Oxostearoyl-[acp] + NADPH + H+ <=> (3R)-3-Hydroxyoctadecanoyl-[acyl-carrier protein] + NADP+ (R07763, EC 1.1.1.100). Catalysed by 3-oxoacyl-[acyl-carrier protein] reductase: 126656376, 126666214.
- (3R)-3-Hydroxyoctadecanoyl-[acyl-carrier protein] <=> (2E)-Octadecenoyl-[acp]. (3R)-3-Hydroxyoctadecanoyl-[acyl-carrier protein] <=> (2E)-Octadecenoyl-[acp] + H2O (R07764, EC 2.3.1.-, 4.2.1.-). Catalysed by 3-hydroxyacyl-[acyl-carrier-protein] dehydratase: 126665839.
- (2E)-Octadecenoyl-[acp] <=> Octadecanoyl-[acyl-carrier protein]. (2E)-Octadecenoyl-[acp] + NADH + H+ <=> Octadecanoyl-[acyl-carrier protein] + NAD+ (R07765, EC 1.3.1.9). Catalysed by enoyl-[acyl-carrier protein] reductase I: 126670219, 126677776.
- Octadecanoyl-[acyl-carrier protein] => Oleoyl-[acyl-carrier protein]. Octadecanoyl-[acyl-carrier protein] + 2 Reduced ferredoxin + Oxygen + 2 H+ <=> Oleoyl-[acyl-carrier protein] + 2 Oxidized ferredoxin + 2 H2O (R03370, EC 1.14.19.2). Catalysed by acyl-[acyl-carrier protein] desaturase: 126654508, 126655187, 126656345, 126657579, 126679498.
- Oleoyl-[acyl-carrier protein] => (9Z)-Octadecenoic acid. Oleoyl-[acyl-carrier protein] + H2O <=> Acyl-carrier protein + (9Z)-Octadecenoic acid (R02814, EC 3.1.2.14). Catalysed by fatty acyl-ACP thioesterase A: 126656051, 126656052.
- Octadecanoyl-[acyl-carrier protein] => Octadecanoic acid. Octadecanoyl-[acyl-carrier protein] + H2O <=> Acyl-carrier protein + Octadecanoic acid (R08163, EC 3.1.2.14). Catalysed by fatty acyl-ACP thioesterase A: 126656051, 126656052.
- Octanoyl-[acp] => Octanoic acid. Octanoyl-[acp] + H2O <=> Acyl-carrier protein + Octanoic acid (R08157, EC 3.1.2.21). Catalysed by fatty acyl-ACP thioesterase B: 126655038, 126671588.
- Decanoyl-[acp] => Decanoic acid. Decanoyl-[acp] + H2O <=> Acyl-carrier protein + Decanoic acid (R08158, EC 3.1.2.21). Catalysed by fatty acyl-ACP thioesterase B: 126655038, 126671588.
- Dodecanoyl-[acyl-carrier protein] => Dodecanoic acid. Dodecanoyl-[acyl-carrier protein] + H2O <=> Acyl-carrier protein + Dodecanoic acid (R04014, EC 3.1.2.14, 3.1.2.21). Catalysed by fatty acyl-ACP thioesterase B: 126655038, 126671588.
- Tetradecanoyl-[acp] => Tetradecanoic acid. Tetradecanoyl-[acp] + H2O <=> Acyl-carrier protein + Tetradecanoic acid (R08159, EC 3.1.2.14). Catalysed by fatty acyl-ACP thioesterase B: 126655038, 126671588.
- Hexadecanoyl-[acp] => Hexadecanoic acid. Hexadecanoyl-[acp] + H2O <=> Acyl-carrier protein + Hexadecanoic acid (R01706, EC 3.1.2.14). Catalysed by fatty acyl-ACP thioesterase B: 126655038, 126671588.
- Hexadecanoyl-[acp] => Hexadecenoyl-[acyl-carrier protein]. Hexadecanoyl-[acp] + 2 Reduced ferredoxin + Oxygen + 2 H+ <=> Hexadecenoyl-[acyl-carrier protein] + 2 Oxidized ferredoxin + 2 H2O (R08161, EC 1.14.19.2). Catalysed by acyl-[acyl-carrier protein] desaturase: 126654508, 126655187, 126656345, 126657579, 126679498.
- Hexadecenoyl-[acyl-carrier protein] => (9Z)-Hexadecenoic acid. Hexadecenoyl-[acyl-carrier protein] + H2O <=> Acyl-carrier protein + (9Z)-Hexadecenoic acid (R08162, EC 3.1.2.14). Catalysed by fatty acyl-ACP thioesterase A: 126656051, 126656052.
- Long-chain fatty acid => Long-chain acyl-CoA. ATP + Long-chain fatty acid + CoA <=> AMP + Diphosphate + Long-chain acyl-CoA (R00390, EC 6.2.1.3). Catalysed by long-chain-fatty-acid---CoA ligase: 126653931, 126656508, 126661816, 126668962, 126671625, 126676916, 126680470, 126687066.
- Malonate => Malonyl-CoA. ATP + Malonate + CoA <=> AMP + Diphosphate + Malonyl-CoA (R12300, EC 6.2.1.76, 6.2.1.-). Catalysed by malonyl-CoA/methylmalonyl-CoA synthetase: 126682650.
- Long-chain acyl-[acyl-carrier protein] => Long-chain fatty acid. Long-chain acyl-[acyl-carrier protein] + H2O <=> Acyl-carrier protein + Long-chain fatty acid (R12329, EC 3.1.2.14, 3.1.2.21). Catalysed by fatty acyl-ACP thioesterase B: 126655038, 126671588; fatty acyl-ACP thioesterase A: 126656051, 126656052.

Modules complete in this genome
- beta-Oxidation, acyl-CoA synthesis (M00086)
- Fatty acid biosynthesis, initiation (M00082)
- Fatty acid biosynthesis, elongation (M00083)
